# Nucleotide excision repair - Burkholderia sp. YI23
KEGG pathway byi03420
Organism: Burkholderia sp. YI23 (Prokaryotes > Bacteria > Betaproteobacteria > Burkholderia)
Derived from the reference map by orthology, which does not show that the pathway is active here.
Class: Genetic Information Processing > Replication and repair

## Genes
* BYI23_A011980: transcription-repair coupling factor [K03723; EC 5.6.2.4]
* BYI23_A002710: excinuclease ABC, A subunit [K03701]
* BYI23_D004150: excinuclease ABC, A subunit [K03701]
* uvrA (BYI23_B003050): UvrA family protein [K03701]
* BYI23_A009140: excinuclease ABC, B subunit [K03702]
* BYI23_A018840: excinuclease ABC, C subunit [K03703]
* uvrD (BYI23_A018120): UvrD/REP helicase [K03657; EC 5.6.2.4]
* uvrD (BYI23_A019380): UvrD/REP helicase [K03657; EC 5.6.2.4]
* BYI23_B011220: DNA polymerase I [K02335; EC 2.7.7.7]
* BYI23_E003010: DNA ligase, NAD-dependent [K01972; EC 6.5.1.2]
* BYI23_A010540: DNA ligase, NAD-dependent [K01972; EC 6.5.1.2]
* BYI23_B003240: DEAD_2 domain-containing protein [K10844; EC 5.6.2.3]
